CDP-diacylglycerol biosynthesis in Fragaria vesca

Organism: Fragaria vesca. PlantSEED functional roles with their genes and reactions; genes were assigned by protein similarity to curated Arabidopsis enzymes.

Glycerol-3-phosphate dehydrogenase [NAD+] (EC 1.1.1.8)
  genes: mrna21361.1-v1.0-hybrid, mrna14447.1-v1.0-hybrid, mrna14411.1-v1.0-hybrid, mrna21973.1-v1.0-hybrid, mrna27988.1-v1.0-hybrid
  NAD + Glycerol-3-phosphate <=> NADH + H+ + Glycerone-phosphate
Glycerol-3-phosphate acyltransferase (EC 2.3.1.15)
  genes: mrna29099.1-v1.0-hybrid, mrna17085.1-v1.0-hybrid, mrna20571.1-v1.0-hybrid, mrna31311.1-v1.0-hybrid, mrna28711.1-v1.0-hybrid, mrna13734.1-v1.0-hybrid
  Glycerol-3-phosphate + Acyl-[acyl-carrier protein] <=> ACP + ACYL-SN-GLYCEROL-3P
  Glycerol-3-phosphate + Palmitoyl-CoA <=> CoA + 1-Palmitoylglycerol 3-phosphate
  Glycerol-3-phosphate + strcoa <=> CoA + 1-octadecanoyl-sn-glycerol 3-phosphate
1-acyl-sn-glycerol-3-phosphate acyltransferase (EC 2.3.1.51)
  genes: mrna15225.1-v1.0-hybrid, mrna15223.1-v1.0-hybrid, mrna26451.1-v1.0-hybrid, mrna15086.1-v1.0-hybrid, mrna02119.1-v1.0-hybrid, mrna15109.1-v1.0-hybrid, mrna10087.1-v1.0-hybrid, mrna12996.1-v1.0-hybrid
  Acyl-[acyl-carrier protein] + ACYL-SN-GLYCEROL-3P <=> ACP + L-PHOSPHATIDATE
  Palmitoyl-CoA + 1-Palmitoylglycerol 3-phosphate <=> CoA + dipalmitoyl phosphatidate
Phosphatidate cytidylyltransferase (EC 2.7.7.41)
  genes: mrna03958.1-v1.0-hybrid, mrna19756.1-v1.0-hybrid
  CTP + H+ + dipalmitoyl phosphatidate <=> PPi + CDP-1,2-dipalmitoylglycerol
  CTP + H+ + 1,2-(9Z-octadecenoyl)-sn-glycero-3-phosphate <=> PPi + CDP-1,2-dioctadecenoylglycerol
CDP-diacylglycerol--glycerol-3-phosphate 3-phosphatidyltransferase (EC 2.7.8.5)
  genes: mrna23339.1-v1.0-hybrid
  Glycerol-3-phosphate + CDP-1,2-dipalmitoylglycerol <=> CMP + H+ + 1,2-dipalmitoyl-phosphatidylglycerol-phosphate
  Glycerol-3-phosphate + CDP-1-18:1(9Z)-2-16:0-glycerol <=> CMP + H+ + phosphatidylglycerophosphate (1-18:1(9Z), 2-16:1)

Class: Lipids

MetaCyc pathways covered: CDP-diacylglycerol biosynthesis I; CDP-diacylglycerol biosynthesis II